misc > misc2;nucleotide metabolism > degradation;hormone metabolism
Chlamydomonas reinhardtii, MapMan bin assignment (MapMan 3, JGI v5.5)

Parent bin: misc > misc2;nucleotide metabolism
Child terms with annotated genes: misc > misc2;nucleotide metabolism > degradation;hormone metabolism > abscisic acid (1)

misc > misc2;nucleotide metabolism > degradation;hormone metabolism > abscisic acid (1):
- CHLRE_11g467688v5 (uncharacterized protein)
